A KEGG organism pathway
Organism: Metallosphaera sedula DSM 5348 (Prokaryotes > Archaea > Thermoproteota > Metallosphaera)
Genes are placed on KEGG's reference pathway by orthology. The organism may not use every step.

Reaction sequence 1
1. Propanoyl-CoA => (S)-Methylmalonyl-CoA. ATP + Propanoyl-CoA + HCO3- <=> ADP + Orthophosphate + (S)-Methylmalonyl-CoA (R01859, EC 6.4.1.3). Catalysed by acetyl-CoA/propionyl-CoA carboxylase: Msed_0147; acetyl-CoA/propionyl-CoA carboxylase: Msed_1375; biotin carboxyl carrier protein: Msed_0148.
2. (S)-Methylmalonyl-CoA <=> (R)-Methylmalonyl-CoA. (R)-Methylmalonyl-CoA <=> (S)-Methylmalonyl-CoA (R02765, EC 5.1.99.1). Catalysed by methylmalonyl-CoA/ethylmalonyl-CoA epimerase: Msed_0639.
3. (R)-Methylmalonyl-CoA <=> Succinyl-CoA (R00833, EC 5.4.99.2). Catalysed by methylmalonyl-CoA mutase, N-terminal domain: Msed_0638; methylmalonyl-CoA mutase, C-terminal domain: Msed_2055.

Further reactions
Enzyme N6-(dihydrolipoyl)lysine => Enzyme N6-(lipoyl)lysine. Enzyme N6-(dihydrolipoyl)lysine + NAD+ <=> Enzyme N6-(lipoyl)lysine + NADH + H+ (R07618, EC 1.8.1.4). Catalysed by dihydrolipoyl dehydrogenase: Msed_1091, Msed_1551, Msed_1971, Msed_2009.
3-Methylbutanoyl-CoA => 3-Methylcrotonyl-CoA. 3-Methylbutanoyl-CoA + FAD <=> 3-Methylcrotonyl-CoA + FADH2 (R04095, EC 1.3.8.7). Catalysed by acyl-CoA dehydrogenase: Msed_1218.
(S)-2-Methylbutanoyl-CoA => 2-Methylbut-2-enoyl-CoA. (S)-2-Methylbutanoyl-CoA + Acceptor <=> 2-Methylbut-2-enoyl-CoA + Reduced acceptor (R03172, EC 1.3.8.7). Catalysed by acyl-CoA dehydrogenase: Msed_1218.
2-Methylbut-2-enoyl-CoA => (2S,3S)-3-Hydroxy-2-methylbutanoyl-CoA. (2S,3S)-3-Hydroxy-2-methylbutanoyl-CoA <=> 2-Methylbut-2-enoyl-CoA + H2O (R04204, EC 4.2.1.17). Catalysed by enoyl-CoA hydratase: Msed_0384.
Acetyl-CoA <=> Acetoacetyl-CoA. 2 Acetyl-CoA <=> CoA + Acetoacetyl-CoA (R00238, EC 2.3.1.9). Catalysed by acetyl-CoA C-acetyltransferase: Msed_0270, Msed_0271, Msed_0386, Msed_0396, Msed_0656, Msed_1290, Msed_1647.
Acetyl-CoA + Acetoacetyl-CoA => (S)-3-Hydroxy-3-methylglutaryl-CoA. (S)-3-Hydroxy-3-methylglutaryl-CoA + CoA <=> Acetyl-CoA + H2O + Acetoacetyl-CoA (R01978, EC 2.3.3.10). Catalysed by hydroxymethylglutaryl-CoA synthase: Msed_1646.
2-Methylpropanoyl-CoA => 2-Methylprop-2-enoyl-CoA. 2-Methylpropanoyl-CoA + Acceptor <=> 2-Methylprop-2-enoyl-CoA + Reduced acceptor (R02661, EC 1.3.8.7). Catalysed by acyl-CoA dehydrogenase: Msed_1218.
2-Methylprop-2-enoyl-CoA => (S)-3-Hydroxyisobutyryl-CoA. 2-Methylprop-2-enoyl-CoA + H2O <=> (S)-3-Hydroxyisobutyryl-CoA (R04224, EC 4.2.1.17). Catalysed by enoyl-CoA hydratase: Msed_0384.
(S)-3-Hydroxyisobutyrate <=> (S)-Methylmalonate semialdehyde. (S)-3-Hydroxyisobutyrate + NAD+ <=> (S)-Methylmalonate semialdehyde + NADH + H+ (R05066, EC 1.1.1.31). Catalysed by 3-hydroxyisobutyrate dehydrogenase: Msed_1759.
3-Methylcrotonyl-CoA <=> 3-Hydroxyisovaleryl-CoA. 3-Hydroxyisovaleryl-CoA <=> 3-Methylcrotonyl-CoA + H2O (R04137, EC 4.2.1.17). Catalysed by enoyl-CoA hydratase: Msed_0384.

Compounds on the reference map, across all species
Acetyl-CoA; Thiamin diphosphate; Succinyl-CoA; Propanoyl-CoA; L-Leucine; 3-Methyl-2-oxobutanoic acid; Acetoacetate; L-Valine; 4-Methyl-2-oxopentanoate; Acetoacetyl-CoA; 2-Methyl-3-oxopropanoate; (S)-3-Hydroxy-3-methylglutaryl-CoA; L-Isoleucine; 2-Methylpropanoyl-CoA; (S)-3-Methyl-2-oxopentanoic acid; (S)-Methylmalonyl-CoA; (R)-3-Amino-2-methylpropanoate; (R)-Methylmalonyl-CoA; Methylmalonate; 3-Methylbutanoyl-CoA; 3-Methylcrotonyl-CoA; 3-Methylglutaconyl-CoA; L-3-Aminoisobutanoate; 2-Methylacetoacetyl-CoA; 2-Methylbut-2-enoyl-CoA; 2-Methylprop-2-enoyl-CoA; (2S,3S)-3-Hydroxy-2-methylbutanoyl-CoA; Branched chain fatty acid; 3-Hydroxyisovaleryl-CoA; (S)-3-Hydroxyisobutyryl-CoA; (S)-3-Hydroxyisobutyrate; (S)-Methylmalonate semialdehyde; Enzyme N6-(lipoyl)lysine; Enzyme N6-(dihydrolipoyl)lysine; 3-Methyl-1-hydroxybutyl-ThPP; [Dihydrolipoyllysine-residue (2-methylpropanoyl)transferase] S-(3-methylbutanoyl)dihydrolipoyllysine; 2-Methyl-1-hydroxypropyl-ThPP; [Dihydrolipoyllysine-residue (2-methylpropanoyl)transferase] S-(2-methylpropanoyl)dihydrolipoyllysine; 2-Methyl-1-hydroxybutyl-ThPP; [Dihydrolipoyllysine-residue (2-methylpropanoyl)transferase] S-(2-methylbutanoyl)dihydrolipoyllysine; (S)-2-Methylbutanoyl-CoA; 3-Hydroxyisovalerate

The pathway described above: Valine, leucine and isoleucine degradation - Metallosphaera sedula DSM 5348
KEGG pathway mse00280
Class: Metabolism > Amino acid metabolism

Modules complete in this genome
Propanoyl-CoA metabolism, propanoyl-CoA => succinyl-CoA (M00741)

Related pathways
Citrate cycle (TCA cycle); Pyrimidine metabolism; Valine, leucine and isoleucine biosynthesis; Propanoate metabolism; Terpenoid backbone biosynthesis
